Base excision repair - Candidatus Puniceispirillum marinum
KEGG pathway apb03410
Organism: Candidatus Puniceispirillum marinum (Prokaryotes > Bacteria > Alphaproteobacteria > Puniceispirillum)
Derived from the reference map by orthology, which does not show that the pathway is active here.
Only part of this genome's gene assignments is listed here.
Class: Genetic Information Processing > Replication and repair

Genes
SAR116_0424: exodeoxyribonuclease III [K01142; EC 3.1.11.2]
SAR116_1811: exodeoxyribonuclease III Xth [K01142; EC 3.1.11.2]
SAR116_2123: 3-methyladenine DNA glycosylase [K01246; EC 3.2.2.20]
SAR116_0689: HhH-GPD [K01247; EC 3.2.2.21]
SAR116_2323: DNA ligase (NAD+) [K01972; EC 6.5.1.2]
SAR116_1268: DNA polymerase I [K02335; EC 2.7.7.7]
SAR116_1096: A/G-specific adenine glycosylase [K03575; EC 3.2.2.31]
SAR116_2051: uracil-DNA glycosylase [K03648; EC 3.2.2.27]
SAR116_1562: formamidopyrimidine-DNA glycosylase [K10563; EC 3.2.2.23, 4.2.99.18]
SAR116_1603: Predicted EndoIII-related endonuclease [K10773; EC 3.2.2.-, 4.2.99.18]
SAR116_0540: Uracil-DNA glycosylase superfamily [K21929; EC 3.2.2.27]
SAR116_1663: phage SPO1 DNA polymerase-related protein [K21929; EC 3.2.2.27]
